DTDP-L-rhamnose biosynthesis in Flavobacterium phragmitis

Class: Carbohydrate biosynthesis. Proteins placed by automatic annotation (unreviewed entries).

Member: dTDP-4-dehydrorhamnose 3,5-epimerase (EC 5.1.3.13). Genes: SAMN05216297_111134 (A0A1I1UQE3)
  dTDP-4-dehydro-6-deoxy-alpha-D-glucose = dTDP-4-dehydro-beta-L-rhamnose [RHEA:16969]
Member: dTDP-4-dehydrorhamnose reductase (EC 1.1.1.133). Genes: SAMN05216297_111133 (A0A1I1UQP3)
  dTDP-beta-L-rhamnose + NADP(+) = dTDP-4-dehydro-beta-L-rhamnose + NADPH + H(+) [RHEA:21796]
